Taylorella equigenitalis BA-1856-2-2017

Carbohydrate-active enzymes of this genome, by CAZy family (locus or protein name [GenBank protein]).
Taxonomy ID: 29575
Lineage: cellular organisms; Bacteria; Pseudomonadati; Pseudomonadota; Betaproteobacteria; Burkholderiales; Alcaligenaceae; Taylorella
Glycoside Hydrolases (GH) in 6 proteins; GlycosylTransferases (GT) in 15 proteins; Carbohydrate Esterases (CE) in 1 proteins; Carbohydrate-Binding Modules (CBM) in 3 proteins

GH3
  P7C95_04290 (NagZ) [WFD77819.1]
GH23+CBM50+CBM50
  P7C95_06480 [WFD78223.1]
GH31
  P7C95_06035 [WFD78140.1]
GH102
  P7C95_01045 [WFD78646.1]
GHnc
  P7C95_04135 [WFD77789.1]
  P7C95_03925 (MltG) [WFD77748.1]
GT1
  P7C95_02940 [WFD78997.1]
GT4
  P7C95_01920 [WFD78806.1]
  P7C95_01900 [WFD78802.1]
  P7C95_01880 [WFD78798.1]
GT9
  P7C95_04085 [WFD77779.1]
  P7C95_00260 (WaaC) [WFD78492.1]
GT19
  P7C95_03865 (LpxB) [WFD77736.1]
GT28
  P7C95_06095 (MurG) [WFD78152.1]
GT30
  P7C95_00265 [WFD78493.1]
GT51
  P7C95_07075 [WFD78335.1]
GT104
  P7C95_02900 (EarP) [WFD78989.1]
GT119
  P7C95_00780 (RodA) [WFD78594.1]
  P7C95_06100 (FtsW) [WFD78153.1]
GT121
  P7C95_05780 [WFD78096.1]
GTnc
  P7C95_03480 [WFD79099.1]
CE11
  P7C95_06065 (LpxC) [WFD78146.1]
CBM50
  P7C95_04540 [WFD77867.1]
  P7C95_01480 (LysM) [WFD78725.1]